Organism: Desmospora activa DSM 45169. Proteins placed by automatic annotation (unreviewed entries).

Sub-pathway: acetyl-CoA from acetate
Step 1 of 2: acetate kinase (EC 2.7.2.1). Genes: ackA (C8J48_1364, A0A2T4ZA59)
  acetate + ATP = acetyl phosphate + ADP [RHEA:11352]

Pathway: acetyl-CoA biosynthesis (metabolic intermediate biosynthesis) in Desmospora activa DSM 45169.
